Pathway: Pentose phosphate pathway - Companilactobacillus ginsenosidimutans
KEGG pathway lgn00030
Organism: Companilactobacillus ginsenosidimutans (Prokaryotes > Bacteria > Bacilli > Companilactobacillus)
Projected from a reference pathway through KEGG orthologs, so not all of it need apply to this organism.
Class: Metabolism > Carbohydrate metabolism

## Pentose phosphate pathway, oxidative phase, glucose-6P => ribulose-5P (module M00006, complete in this genome)
1) beta-D-Glucose 6-phosphate => D-Glucono-1,5-lactone 6-phosphate. beta-D-Glucose 6-phosphate + NADP+ <=> D-Glucono-1,5-lactone 6-phosphate + NADPH + H+ (R02736, EC 1.1.1.363, 1.1.1.49). Catalysed by glucose-6-phosphate 1-dehydrogenase: ABM34_04855. Alternatively: beta-D-Glucose 6-phosphate + NAD+ <=> D-Glucono-1,5-lactone 6-phosphate + NADH + H+ (R10907, EC 1.1.1.363). Catalysed by glucose-6-phosphate 1-dehydrogenase: ABM34_04855.
2) D-Glucono-1,5-lactone 6-phosphate => 6-Phospho-D-gluconate. D-Glucono-1,5-lactone 6-phosphate + H2O <=> 6-Phospho-D-gluconate (R02035, EC 3.1.1.31). Catalysed by 6-phosphogluconolactonase: ABM34_12045.
3) 6-Phospho-D-gluconate => D-Ribulose 5-phosphate. 6-Phospho-D-gluconate + NADP+ <=> D-Ribulose 5-phosphate + CO2 + NADPH + H+ (R01528, EC 1.1.1.44). Catalysed by 6-phosphogluconate dehydrogenase: ABM34_03675, ABM34_11160. Alternatively: 6-Phospho-D-gluconate + NAD+ <=> D-Ribulose 5-phosphate + CO2 + NADH + H+ (R10221, EC 1.1.1.343). Catalysed by 6-phosphogluconate dehydrogenase: ABM34_03675, ABM34_11160.

## Pentose phosphate pathway (Pentose phosphate cycle) (module M00004, partly present)
1) beta-D-Glucose 6-phosphate => D-Glucono-1,5-lactone 6-phosphate. Reaction R02736 (ABM34_04855), as in step 1 of module M00006. Alternatively: Reaction R10907 (ABM34_04855), as in step 1 of module M00006.
2) D-Glucono-1,5-lactone 6-phosphate => 6-Phospho-D-gluconate. Reaction R02035 (ABM34_12045), as in step 2 of module M00006.
3) 6-Phospho-D-gluconate => D-Ribulose 5-phosphate. Reaction R01528 (ABM34_03675, ABM34_11160), as in step 3 of module M00006. Alternatively: Reaction R10221 (ABM34_03675, ABM34_11160), as in step 3 of module M00006.
4) D-Ribulose 5-phosphate <=> D-Xylulose 5-phosphate (R01529, EC 5.1.3.1). Catalysed by ribulose-phosphate 3-epimerase: ABM34_03435.
5) From the product of step 3: D-Ribulose 5-phosphate <=> D-Ribose 5-phosphate. D-Ribose 5-phosphate <=> D-Ribulose 5-phosphate (R01056, EC 5.3.1.6). Catalysed by ribose 5-phosphate isomerase A: ABM34_05145.
6) D-Ribose 5-phosphate + D-Xylulose 5-phosphate <=> Sedoheptulose 7-phosphate + D-Glyceraldehyde 3-phosphate. Sedoheptulose 7-phosphate + D-Glyceraldehyde 3-phosphate <=> D-Ribose 5-phosphate + D-Xylulose 5-phosphate (R01641, EC 2.2.1.1). Catalysed by transketolase: ABM34_08175.
7) Sedoheptulose 7-phosphate + D-Glyceraldehyde 3-phosphate <=> D-Erythrose 4-phosphate + D-Fructose 6-phosphate. Reaction R08575. No gene is listed for this step.
8) D-Erythrose 4-phosphate + D-Xylulose 5-phosphate <=> D-Fructose 6-phosphate + D-Glyceraldehyde 3-phosphate. D-Fructose 6-phosphate + D-Glyceraldehyde 3-phosphate <=> D-Erythrose 4-phosphate + D-Xylulose 5-phosphate (R01067, EC 2.2.1.1). Catalysed by transketolase: ABM34_08175.
9) D-Fructose 6-phosphate <=> alpha-D-Glucose 6-phosphate. alpha-D-Glucose 6-phosphate <=> D-Fructose 6-phosphate (R13199, EC 5.3.1.9). Catalysed by glucose-6-phosphate isomerase: pgi (ABM34_00480).
10) alpha-D-Glucose 6-phosphate <=> beta-D-Glucose 6-phosphate (R02739, EC 5.3.1.9). Catalysed by glucose-6-phosphate isomerase: pgi.

## Formaldehyde assimilation, ribulose monophosphate pathway (module M00345, partly present)
1) D-Ribulose 5-phosphate + Formaldehyde <=> D-arabino-Hex-3-ulose 6-phosphate. Reaction R05338. No gene is listed for this step.
2) D-arabino-Hex-3-ulose 6-phosphate <=> D-Fructose 6-phosphate. Reaction R05339. No gene is listed for this step.
3) D-Fructose 6-phosphate => D-Fructose 1,6-bisphosphate. ATP + D-Fructose 6-phosphate <=> ADP + D-Fructose 1,6-bisphosphate (R00756, EC 2.7.1.11). Catalysed by 6-phosphofructokinase 1: ABM34_02370.
4) D-Fructose 1,6-bisphosphate <=> D-Glyceraldehyde 3-phosphate. D-Fructose 1,6-bisphosphate <=> Glycerone phosphate + D-Glyceraldehyde 3-phosphate (R01068, EC 4.1.2.13). Catalysed by fructose-bisphosphate aldolase, class II: ABM34_11615.

## Further reactions
D-Ribose 5-phosphate <=> 5-Phospho-alpha-D-ribose 1-diphosphate. ATP + D-Ribose 5-phosphate <=> AMP + 5-Phospho-alpha-D-ribose 1-diphosphate (R01049, EC 2.7.6.1). Catalysed by ribose-phosphate pyrophosphokinase: ABM34_05710, ABM34_11105.
D-Xylulose 5-phosphate => D-Glyceraldehyde 3-phosphate. D-Xylulose 5-phosphate + Orthophosphate <=> Acetyl phosphate + D-Glyceraldehyde 3-phosphate + H2O (R01621, EC 4.1.2.9). Catalysed by xylulose-5-phosphate/fructose-6-phosphate phosphoketolase: ABM34_07090.
D-Fructose 1,6-bisphosphate => D-Fructose 6-phosphate. D-Fructose 1,6-bisphosphate + H2O <=> D-Fructose 6-phosphate + Orthophosphate (R00762, EC 3.1.3.11). Catalysed by fructose-1,6-bisphosphatase III: ABM34_10695.
alpha-D-Glucose 6-phosphate <=> beta-D-Fructose 6-phosphate (R02740, EC 5.3.1.9). Catalysed by glucose-6-phosphate isomerase: pgi.
D-Gluconic acid => 6-Phospho-D-gluconate. ATP + D-Gluconic acid <=> ADP + 6-Phospho-D-gluconate (R01737, EC 2.7.1.12). Catalysed by gluconokinase: ABM34_11165.
D-Ribose <=> D-Ribose 5-phosphate. ATP + D-Ribose <=> ADP + D-Ribose 5-phosphate (R01051, EC 2.7.1.15). Catalysed by ribokinase: ABM34_11410.
alpha-D-Ribose 1-phosphate <=> D-Ribose 5-phosphate (R01057, EC 5.4.2.2). Catalysed by phosphoglucomutase: ABM34_12210.
beta-D-Glucose <=> D-Glucono-1,5-lactone. beta-D-Glucose + NAD+ <=> D-Glucono-1,5-lactone + NADH + H+ (R01520, EC 1.1.1.47). Catalysed by glucose 1-dehydrogenase: ABM34_07265.
beta-D-Glucose <=> D-Glucono-1,5-lactone. beta-D-Glucose + NADP+ <=> D-Glucono-1,5-lactone + NADPH + H+ (R01521, EC 1.1.1.47). Catalysed by glucose 1-dehydrogenase: ABM34_07265.
Deoxyribose <=> 2-Deoxy-D-ribose 5-phosphate. 2-Deoxy-D-ribose 5-phosphate + ADP <=> Deoxyribose + ATP (R02750, EC 2.7.1.15). Catalysed by ribokinase: ABM34_11410.

## Modules complete in this genome
PRPP biosynthesis, ribose-5P => PRPP (M00005)
Pentose phosphate pathway, oxidative phase, glucose-6P => ribulose-5P (M00006)
